Mureine biosynthesis in Candidatus Thiodictyon syntrophicum Cad16T

Genome GCF_002813775.1 (Gammaproteobacteria); 11 of 11 orthologous groups present.

- MurA, UDP-N-acetylglucosamine enolpyruvyl transferase (COG0766; EC 2.5.1.7): THSYN_RS02125 (WP_100917683.1, 428 aa)
  phosphoenolpyruvate + UDP-N-acetyl-alpha-D-glucosamine = UDP-N-acetyl-3-O-(1-carboxyvinyl)-alpha-D-glucosamine + phosphate
- MurB, UDP-N-acetylmuramate dehydrogenase (COG0812; 1.3.1.98): THSYN_RS03565 (WP_100917930.1, 292 aa)
  UDP-N-acetyl-alpha-D-muramate + NADP(+) = UDP-N-acetyl-3-O-(1-carboxyvinyl)-alpha-D-glucosamine + NADPH + H(+)
- MurC, UDP-N-acetylmuramate-alanine ligase (COG0773; EC 6.3.2.8): THSYN_RS03560 (WP_100917929.1, 476 aa), THSYN_RS24100 (WP_100921385.1, 456 aa)
  UDP-N-acetyl-alpha-D-muramate + L-alanine + ATP = UDP-N-acetyl-alpha-D-muramoyl-L-alanine + ADP + phosphate + H(+)
- MurD, UDP-N-acetylmuramoylalanine-D-glutamate ligase (COG0771; EC 6.3.2.9): THSYN_RS03545 (WP_100917926.1, 459 aa)
  UDP-N-acetyl-alpha-D-muramoyl-L-alanine + D-glutamate + ATP = UDP-N-acetyl-alpha-D-muramoyl-L-alanyl-D-glutamate + ADP + phosphate + H(+)
- MurE, UDP-N-acetylmuramyl tripeptide synthase (COG0769; EC 6.3.2.13): THSYN_RS04105 (WP_100918022.1, 479 aa), THSYN_RS27180 (WP_100921887.1, 717 aa), THSYN_RS27185 (WP_236848717.1, 762 aa)
  UDP-N-acetyl-alpha-D-muramoyl-L-alanyl-D-glutamate + meso-2,6-diaminopimelate + ATP = UDP-N-acetyl-alpha-D-muramoyl-L-alanyl-gamma-D-glutamyl-meso-2,6-diaminopimelate + ADP + phosphate + H(+)
- MurF, UDP-N-acetylmuramyl pentapeptide synthase (COG0770; EC 6.3.2.10): THSYN_RS03535 (WP_100917924.1, 452 aa)
  UDP-N-acetyl-alpha-D-muramoyl-L-alanyl-gamma-D-glutamyl-L-lysine + D-alanyl-D-alanine + ATP = UDP-N-acetyl-alpha-D-muramoyl-L-alanyl-gamma-D-glutamyl-L-lysyl-D-alanyl-D-alanine + ADP + phosphate + H(+)
- Rfe, UDP-N-acetylmuramyl pentapeptide phosphotransferase/UDP-N-acetylglucosamine-1-phosphate transferase (COG0472; EC 2.7.8.13): THSYN_RS00145 (WP_100917345.1, 345 aa), THSYN_RS03540 (WP_100917925.1, 360 aa), THSYN_RS11075 (WP_100919196.1, 92 aa), THSYN_RS25425 (WP_100921586.1, 389 aa)
  UDP-N-acetyl-alpha-D-muramoyl-L-alanyl-gamma-D-glutamyl-L-lysyl-D-alanyl-D-alanine + di-trans,octa-cis-undecaprenyl phosphate = Mur2Ac(oyl-L-Ala-gamma-D-Glu-L-Lys-D-Ala-D-Ala)-di-trans,octa-cis-undecaprenyl diphosphate + UMP
- MurG, UDP-N-acetylglucosamine:LPS N-acetylglucosamine transferase (COG0707; EC 2.4.1.227): THSYN_RS03555 (WP_100917928.1, 364 aa), THSYN_RS17755 (WP_236848599.1, 384 aa)
  Mur2Ac(oyl-L-Ala-gamma-D-Glu-L-Lys-D-Ala-D-Ala)-di-trans,octa-cis-undecaprenyl diphosphate + UDP-N-acetyl-alpha-D-glucosamine = beta-D-GlcNAc-(1->4)-Mur2Ac(oyl-L-Ala-gamma-D-Glu-L-Lys-D-Ala-D-Ala)-di-trans,octa-cis-undecaprenyl diphosphate + UDP + H(+)
- MurI, Glutamate racemase (COG0796; EC 5.1.1.3): THSYN_RS21955 (WP_100921003.1, 275 aa)
  L-glutamate = D-glutamate
- DdlA, D-alanine-D-alanine ligase (COG1181; EC 6.3.2.4): THSYN_RS03570 (WP_100917931.1, 312 aa), THSYN_RS27180 (WP_100921887.1, 717 aa)
  2 D-alanine + ATP = D-alanyl-D-alanine + ADP + phosphate + H(+)
- Alr, Alanine racemase (COG0787; EC 5.1.1.1): THSYN_RS16620 (WP_100920119.1, 370 aa)
  L-alanine = D-alanine
